UMP biosynthesis via de novo pathway in Franzmannia pantelleriensis

Class: Pyrimidine metabolism. Proteins placed by automatic annotation (unreviewed entries).

Sub-pathway: (S)-dihydroorotate from bicarbonate
Step 1 of 3: carbamoyl-phosphate synthase (glutamine-hydrolyzing) (EC 6.3.5.5); glutaminase (EC 3.5.1.2). Genes: carA (SAMN05192555_113103, A0A1G9TGH2)
  hydrogencarbonate + L-glutamine + 2 ATP + H2O = carbamoyl phosphate + L-glutamate + 2 ADP + phosphate + 2 H(+) [RHEA:18633]
  L-glutamine + H2O = L-glutamate + NH4(+) [RHEA:15889]
Step 1 of 3: carbamoyl-phosphate synthase (glutamine-hydrolyzing) (EC 6.3.5.5); carbamoyl-phosphate synthase (ammonia) (EC 6.3.4.16). Genes: carB (SAMN05192555_113104, A0A1G9TET9)
  hydrogencarbonate + L-glutamine + 2 ATP + H2O = carbamoyl phosphate + L-glutamate + 2 ADP + phosphate + 2 H(+) [RHEA:18633]
  hydrogencarbonate + NH4(+) + 2 ATP = carbamoyl phosphate + 2 ADP + phosphate + 2 H(+) [RHEA:18029]
Step 2 of 3: aspartate carbamoyltransferase (EC 2.1.3.2). Genes: SAMN05192555_105242 (A0A1G9LDR7)
  carbamoyl phosphate + L-aspartate = N-carbamoyl-L-aspartate + phosphate + H(+) [RHEA:20013]
Step 3 of 3: dihydroorotase (EC 3.5.2.3). Genes: pyrC (SAMN05192555_101148, A0A1G9EL95)
  (S)-dihydroorotate + H2O = N-carbamoyl-L-aspartate + H(+) [RHEA:24296]

Sub-pathway: orotate from (S)-dihydroorotate (quinone route)
Step 1 of 1: dihydroorotate dehydrogenase (quinone) (EC 1.3.5.2). Genes: pyrD (SAMN05192555_104162, A0A1G9JX97)
  (S)-dihydroorotate + a quinone = orotate + a quinol [RHEA:30187]

Sub-pathway: UMP from orotate
Step 1 of 2: orotate phosphoribosyltransferase (EC 2.4.2.10). Genes: pyrE (SAMN05192555_10570, A0A1G9KVD3)
  orotidine 5'-phosphate + diphosphate = orotate + 5-phospho-alpha-D-ribose 1-diphosphate [RHEA:10380]
Step 2 of 2: orotidine-5'-phosphate decarboxylase (EC 4.1.1.23). Genes: pyrF (SAMN05192555_10666, A0A1G9M0Z9)
  orotidine 5'-phosphate + H(+) = UMP + CO2 [RHEA:11596]
